Inflorescence development

Organism: Corchorus olitorius
Source: Plant Reactome R-COL-8934088; GO: inflorescence development (GO:0010229)

Inferred computationally, by protein orthology, from the curated rice pathway; names of forms and residue numbers follow that pathway's proteins.

Parent pathway: Reproductive structure development
Child pathways:
- Long day regulated expression of florigens
- Short day regulated expression of florigens
- Transition from vegetative to reproductive shoot apical meristem

Participating genes (sub-pathways included) (33): A0A1R3G041, A0A1R3GJX8, A0A1R3GK68, A0A1R3GK76, A0A1R3GNP1, A0A1R3H1J4, A0A1R3HKA9, A0A1R3HNS1, A0A1R3HRU2, A0A1R3HUN8, A0A1R3HXP4, A0A1R3IEU0, A0A1R3IHG2, A0A1R3IZX6, A0A1R3J728, A0A1R3J9A0, A0A1R3JE85, A0A1R3JGK0, A0A1R3JV36, A0A1R3JWX7, A0A1R3JX86, A0A1R3JX87, A0A1R3K1M2, A0A1R3K3J7, A0A1R3K423, A0A1R3K457, A0A1R3K9B8, A0A1R3K9D7, A0A1R3KIG1, A0A1R3KJX9, A0A1R3KPP7, A0A1R3KTJ5, A0A1R3KTL2